Pyridoxal 5'-phosphate salvage in Pomatostomus ruficeps

Class: Cofactor metabolism. Proteins placed by automatic annotation (unreviewed entries).

Sub-pathway: pyridoxal 5'-phosphate from pyridoxal
Step 1 of 1: pyridoxal kinase (EC 2.7.1.35). Genes: Pdxk (POSRUF_R09170, A0A7L2TV06)
  pyridoxal + ATP = pyridoxal 5'-phosphate + ADP + H(+) [RHEA:10224]
  pyridoxine + ATP = pyridoxine 5'-phosphate + ADP + H(+) [RHEA:25108]
  pyridoxamine + ATP = pyridoxamine 5'-phosphate + ADP + H(+) [RHEA:25104]

Not placed at a step:
Other members. Genes: Pnpo (POSRUF_R09479, A0A7L2TQT0)
